One subsystem of AGORA2 Scardovia wiggsiae F0424, a genome-scale metabolic model of Scardovia wiggsiae F0424, version 2.01: 7 reactions and 1 gene.

reaction | equation | compartment | EC | gene rule | PMID
acetyl-CoA C-acyltransferase (butanoyl-CoA) (r) | Acetyl-CoA + Butanoyl-CoA <-> 3-Oxohexanoyl-CoA + Coenzyme A | cytosol | 2.3.1.16 | HMPREF9156_RS0104130 or HMPREF9156_RS0104130 | -
acetyl-CoA C-acyltransferase (hexanoyl-CoA) (r) | Acetyl-CoA + Hexanoyl-CoA (n-C6:0CoA) <-> 3-Oxooctanoyl-CoA + Coenzyme A | cytosol | 2.3.1.16 | HMPREF9156_RS0104130 | -
acetyl-CoA C-acyltransferase (octanoyl-CoA) (r) | Acetyl-CoA + Octanoyl-CoA (n-C8:0CoA) <-> 3-Oxodecanoyl-CoA + Coenzyme A | cytosol | 2.3.1.16 | HMPREF9156_RS0104130 | -
acetyl-CoA C-acyltransferase (decanoyl-CoA) (r) | Acetyl-CoA + Decanoyl-CoA (n-C10:0CoA) <-> 3-Oxododecanoyl-CoA + Coenzyme A | cytosol | 2.3.1.16 | HMPREF9156_RS0104130 | -
acetyl-CoA C-acyltransferase (dodecanoyl-CoA) (r) | Acetyl-CoA + Dodecanoyl-CoA (n-C12:0CoA) <-> 3-Oxotetradecanoyl-CoA + Coenzyme A | cytosol | 2.3.1.16 | HMPREF9156_RS0104130 | -
acetyl-CoA C-acyltransferase (tetradecanoyl-CoA) (r) | Acetyl-CoA + Tetradecanoyl-CoA (n-C14:0CoA) <-> 3-oxopalmitoyl-CoA(4-) + Coenzyme A | cytosol | 2.3.1.16 | HMPREF9156_RS0104130 | -
Malonyl Coenzyme A-Acp Transacylase | acyl carrier protein + Malonyl-CoA <-> Coenzyme A + Malonyl-[acyl-carrier protein] | cytosol | 2.3.1.85 | - | -

Subsystem: Fatty acid oxidation